Organism: Acetobacter pomorum. Proteins placed by automatic annotation (unreviewed entries).

Sub-pathway: L-leucine from 3-methyl-2-oxobutanoate
Step 1 of 4: 2-isopropylmalate synthase (EC 2.3.3.13). Genes: leuA (CSR02_05070, A0A2G4RDQ1)
  3-methyl-2-oxobutanoate + acetyl-CoA + H2O = (2S)-2-isopropylmalate + CoA + H(+) [RHEA:21524]
Step 2 of 4: 3-isopropylmalate dehydratase (EC 4.2.1.33). Genes: leuC (CSR02_13720, A0A2G4R8T4), leuD (CSR02_13715, A0A2G4R8U7)
  (2R,3S)-3-isopropylmalate = (2S)-2-isopropylmalate [RHEA:32287]
Step 3 of 4: 3-isopropylmalate dehydrogenase (EC 1.1.1.85). Genes: leuB (CSR02_13710, A0A2G4R8Z3)
  (2R,3S)-3-isopropylmalate + NAD(+) = 4-methyl-2-oxopentanoate + CO2 + NADH [RHEA:32271]
Step 4 of 4: branched-chain-amino-acid transaminase (EC 2.6.1.42). Genes: CSR02_12010 (A0A2G4R9W3)
  L-isoleucine + 2-oxoglutarate = (S)-3-methyl-2-oxopentanoate + L-glutamate [RHEA:24801]
  L-valine + 2-oxoglutarate = 3-methyl-2-oxobutanoate + L-glutamate [RHEA:24813]
  L-leucine + 2-oxoglutarate = 4-methyl-2-oxopentanoate + L-glutamate [RHEA:18321]

Pathway: L-leucine biosynthesis (amino-acid biosynthesis) in Acetobacter pomorum.
